Organism: Fragaria vesca
Source: MapMan bin assignment (PLAZA 5.0)

Genes assigned to this bin (14):
FvH4_7g18870 FvH4_4g28960 FvH4_6g29140 FvH4_6g48530 FvH4_6g46080 FvH4_6g46060 FvH4_7g25500 FvH4_7g25490 FvH4_6g48490 FvH4_6g13370 FvH4_4g31320 FvH4_4g12300 FvH4_5g02190 FvH4_2g32550

MapMan bin: Solute transport > carrier-mediated transport > APC superfamily > AAAP family > solute transporter (AAAP)
Identifier: 24.2.3.4.7
Parent bin: Solute transport > carrier-mediated transport > APC superfamily > AAAP family
